Organism: Croceicoccus marinus. Proteins placed by automatic annotation (unreviewed entries).

Sub-pathway: dUMP from dCTP (dUTP route)
Step 1 of 2: dCTP deaminase (EC 3.5.4.13). Genes: dcd (A9D14_02725, A0A1Z1F961)
  dCTP + H2O + H(+) = dUTP + NH4(+) [RHEA:22680]
Step 2 of 2: dUTP diphosphatase (EC 3.6.1.23). Genes: dut (A9D14_14265, A0A1Z1FEB4)
  dUTP + H2O = dUMP + diphosphate + H(+) [RHEA:10248]

Pathway: dUMP biosynthesis (pyrimidine metabolism) in Croceicoccus marinus.
